MapMan bin: Cell wall organisation > pectin > homogalacturonan > biosynthesis > methyltransferase (CGR)
Species: Lolium perenne
Database: MapMan bin assignment (PLAZA 5.0)
Identifier: 21.3.1.1.3
Parent bin: Cell wall organisation > pectin > homogalacturonan > biosynthesis

Genes assigned to this bin (1):
- V3.Lp_scaffold_636G28
